Butanoate metabolism in Keratinibaculum paraultunense

Class: Lipid metabolism. Proteins placed by automatic annotation (unreviewed entries).

Other members. Genes: EDD65_10944 (A0A4R3KSH9), EDD65_10586 (A0A4R3KYI3)
